Target: Cdk11b
Organism: Mus musculus (translated from human by orthology)
Evidence: text mining, prediction, high-throughput screens or automatic expansion of pathway diagrams; not curated as such by hand
Identifier: P24788
Protein name: Cyclin-dependent kinase 11B

Text-mined or predicted regulation:
Myc (Myc proto-oncogene protein) induces transcription of Cdk11b [HTRIdb, TFactS, DoRothEA confidence D; PMID 11983916, 18414489]
Ar (Androgen receptor) induces transcription of Cdk11b [ExTRI; PMID 17698582]
Pou2f3 (POU domain, class 2, transcription factor 3) induces transcription of Cdk11b [TFactS, DoRothEA confidence D; PMID 15656972]
Transcription factors without a cited paper, each regulates transcription of Cdk11b: E2f1 [RegNetwork, TRED, DoRothEA confidence D]; Elf1, Srf [ENCODE-proximal]